Pathway: Acute myeloid leukemia - Panthera uncia (snow leopard)
KEGG pathway puc05221
Organism: Panthera uncia (snow leopard) (Eukaryotes > Animals > Mammals > Carnivora)
Derived from the reference map by orthology, which does not show that the pathway is active here.
Class: Human Diseases > Cancer: specific types

## Interactions and regulation (reference wiring, genes placed by orthology)
* Key: -> activation, -| inhibition, => induced expression, =| repressed expression, --- binding, -+- dissociation, ..> indirect effect, -/- lost interaction, ... state change.
* KIT -> PIK3CD group (PIK3CD, PIK3CB, PIK3CA, PIK3R3, PIK3R2, PIK3R1); GRB2; STAT3/STAT5B/125926570 [STAT5A]
* GRB2 -> SOS2/125917913 [SOS]/125917917 [SOS]
* SOS2/125917913 [SOS]/125917917 [SOS] -> HRAS/KRAS/NRAS
* HRAS/KRAS/NRAS -> PIK3CD group; BRAF/RAF1/ARAF
* PIK3CD group is linked to AKT1/AKT2/AKT3 via Phosphatidylinositol-3,4,5-trisphosphate
* AKT1/AKT2/AKT3 -> CHUK/IKBKB/IKBKG; MTOR (phosphorylation)
* AKT1/AKT2/AKT3 -| BAD (phosphorylation)
* CHUK/IKBKB/IKBKG ..> NFKB1/RELA
* MTOR -> RPS6KB1/RPS6KB2
* MTOR -| EIF4EBP1
* BRAF/RAF1/ARAF -> MAP2K1/125918032 [MAP2K2]/125918034 [MAP2K2] (phosphorylation)
* MAP2K1/125918032 [MAP2K2]/125918034 [MAP2K2] -> MAPK1/MAPK3 (phosphorylation)
* STAT3/STAT5B/125926570 [STAT5A] => PIM1; PIM2
* FLT3 -> PIK3CD group; GRB2; STAT3/STAT5B/125926570 [STAT5A]
* FLT3 -| CEBPA; SPI1
* SPI1 -/- CD14; ITGAM; 125912148 [FCGR1A]
* CEBPA -/- PER2
* NRAS -> PIK3CD group; BRAF/RAF1/ARAF
* KRAS -> PIK3CD group; BRAF/RAF1/ARAF
* RUNX1 -/- CSF1R; MPO; CSF2; IL3
* RUNX1/RUNX1T1 -| CEBPA; SPI1
* RUNX1/RUNX1T1 => JUP
* JUP => CCND1; MYC; PPARD
* JUP --- TCF7 group (TCF7, TCF7L1, TCF7L2, LEF1)
* SPI1 -/- CSF1R
* RARA/PML => CCNA1/125918223 [CCNA]/125918226 [CCNA]; JUP; RARA/ZBTB16; MYC
* RARA/PML -| SPI1
* RARA/PML =| CEBPE; BCL2A1
* RARA/ZBTB16 => CCNA1/125918223 [CCNA]/125918226 [CCNA]; JUP
* RARA/ZBTB16 =| DUSP6

## Genes
* PIK3CD (125913143): LOW QUALITY PROTEIN: phosphatidylinositol 4,5-bisphosphate 3-kinase catalytic subunit delta isoform [K00922; EC 2.7.1.153]
* PIK3CB (125921289): phosphatidylinositol 4,5-bisphosphate 3-kinase catalytic subunit beta isoform isoform X1 [K00922; EC 2.7.1.153]
* PIK3CA (125921850): phosphatidylinositol 4,5-bisphosphate 3-kinase catalytic subunit alpha isoform [K00922; EC 2.7.1.153]
* BAD (125931741): Bcl-2-antagonist of cell death [K02158]
* BCL2A1 (125910836): hematopoietic Bcl-2-related protein A1 [K02162]
* NFKB1 (125923687): nuclear factor NF-kappa-B p105 subunit isoform X1 [K02580]
* TCF7 (125935489): transcription factor 7 isoform X1 [K02620]
* PER2 (125911012): LOW QUALITY PROTEIN: period circadian protein homolog 2 [K02633]
* PIK3R3 (125913493): phosphatidylinositol 3-kinase regulatory subunit gamma isoform X1 [K02649]
* PIK3R2 (125929237): phosphatidylinositol 3-kinase regulatory subunit beta isoform X1 [K02649]
* PIK3R1 (125935698): phosphatidylinositol 3-kinase regulatory subunit alpha isoform X1 [K02649]
* HRAS (125937753): GTPase HRas isoform X1 [K02833]
* SOS2 (125909520): son of sevenless [K03099]
* 125917913: son of sevenless [K03099]
* 125917917: son of sevenless [K03099]
* GRB2 (125926370): growth factor receptor-bound protein 2 [K04364]
* BRAF (125930477): serine/threonine-protein kinase B-raf [K04365; EC 2.7.11.1]
* RAF1 (125930728): RAF proto-oncogene serine/threonine-protein kinase isoform X1 [K04366; EC 2.7.11.1]
* MAP2K1 (125910082): dual specificity mitogen-activated protein kinase kinase 1 [K04368; EC 2.7.12.2]
* 125918032: dual specificity mitogen-activated protein kinase kinase 2 [K04369; EC 2.7.12.2]
* 125918034: dual specificity mitogen-activated protein kinase kinase 2 [K04369; EC 2.7.12.2]
* MAPK1 (125914884): mitogen-activated protein kinase 1 isoform X1 [K04371; EC 2.7.11.24]
* MAPK3 (125928028): mitogen-activated protein kinase 3 isoform X1 [K04371; EC 2.7.11.24]
* MYC (125924410): myc proto-oncogene protein [K04377]
* CD14 (125935594): monocyte differentiation antigen CD14 [K04391]
* AKT1 (125909102): RAC-alpha serine/threonine-protein kinase [K04456; EC 2.7.11.1]
* AKT2 (125915806): RAC-beta serine/threonine-protein kinase isoform X1 [K04456; EC 2.7.11.1]
* AKT3 (125925091): RAC-gamma serine/threonine-protein kinase isoform X1 [K04456; EC 2.7.11.1]
* CHUK (125932873): inhibitor of nuclear factor kappa-B kinase subunit alpha isoform X1 [K04467; EC 2.7.11.10]
* TCF7L1 (125937396): transcription factor 7-like 1 isoform X1 [K04490]
* TCF7L2 (125932981): transcription factor 7-like 2 isoform X1 [K04491]
* LEF1 (125923001): lymphoid enhancer-binding factor 1 isoform X1 [K04492]
* CCND1 (125930010): G1/S-specific cyclin-D1 [K04503]
* PPARD (125938326): peroxisome proliferator-activated receptor delta [K04504]
* RPS6KB1 (125926762): ribosomal protein S6 kinase beta-1 isoform X1 [K04688; EC 2.7.11.1]
* RPS6KB2 (125930574): ribosomal protein S6 kinase beta-2 isoform X1 [K04688; EC 2.7.11.1]
* STAT3 (125926571): signal transducer and activator of transcription 3 isoform X1 [K04692]
* PIM1 (125938295): serine/threonine-protein kinase pim-1 [K04702; EC 2.7.11.1]
* RELA (125912163): transcription factor p65 [K04735]
* IL3 (125935200): interleukin-3 [K04736]
* CSF1R (125934562): macrophage colony-stimulating factor 1 receptor [K05090; EC 2.7.10.1]
* KIT (125922732): mast/stem cell growth factor receptor Kit [K05091; EC 2.7.10.1]
* FLT3 (125934067): receptor-type tyrosine-protein kinase FLT3 [K05092; EC 2.7.10.1]
* CSF2 (125935135): granulocyte-macrophage colony-stimulating factor [K05427]
* ITGAM (125928124): integrin alpha-M isoform X1 [K06461]
* 125912148: LOW QUALITY PROTEIN: high affinity immunoglobulin gamma Fc receptor I-like [K06498]
* 125918223: cyclin-A2 [K06627]
* 125918226: cyclin-A2 [K06627]
* CCNA1 (125933710): cyclin-A1 [K06627]
* MTOR (125913121): serine/threonine-protein kinase mTOR [K07203; EC 2.7.11.1]
* EIF4EBP1 (125923271): eukaryotic translation initiation factor 4E binding protein 1 [K07205]
* IKBKB (125923306): inhibitor of nuclear factor kappa-B kinase subunit beta isoform X1 [K07209; EC 2.7.11.10]
* IKBKG (125932096): inhibitor of nuclear factor kappa-B kinase subunit gamma [K07210]
* KRAS (125918906): GTPase KRas isoform X1 [K07827]
* NRAS (125912218): GTPase NRas [K07828]
* RUNX1 (125921695): runt-related transcription factor 1 isoform X1 [K08367]
* RARA (125926500): retinoic acid receptor alpha isoform X1 [K08527]
* PIM2 (125931287): serine/threonine-protein kinase pim-2 [K08806; EC 2.7.11.1]
* ARAF (125931647): serine/threonine-protein kinase A-Raf [K08845; EC 2.7.11.1]
* CEBPA (125915200): CCAAT/enhancer-binding protein alpha [K09055]
* SPI1 (125934070): transcription factor PU.1 isoform X1 [K09438]
* CEBPE (125909692): CCAAT/enhancer-binding protein epsilon [K10051]
* RUNX1T1 (125924554): CBFA2/RNUX1 translocation partner 1 [K10053]
* PML (125910134): protein PML isoform X1 [K10054; EC 2.3.2.-]
* ZBTB16 (125909569): zinc finger and BTB domain-containing protein 16 [K10055]
* JUP (125926543): junction plakoglobin [K10056]
* MPO (125927445): myeloperoxidase [K10789; EC 1.11.2.2]
* 125926570: LOW QUALITY PROTEIN: signal transducer and activator of transcription 5A-like [K11223]
* STAT5B (125926542): signal transducer and activator of transcription 5B isoform X1 [K11224]
* DUSP6 (125919394): dual specificity protein phosphatase 6 [K21946; EC 3.1.3.16, 3.1.3.48]
